CTP biosynthesis via salvage pathway in Vanessa tameamea

Class: Pyrimidine metabolism. Proteins placed by automatic annotation (unreviewed entries).

Sub-pathway: CTP from cytidine
Step 1 of 3: uridine/cytidine kinase (EC 2.7.1.48). Genes: Uck (A0A8B8IYK1)
  uridine + ATP = UMP + ADP + H(+) [RHEA:16825]
  cytidine + ATP = CMP + ADP + H(+) [RHEA:24674]
Step 1 of 3: uridine/cytidine kinase (EC 2.7.1.48). Genes: Uck (A0A8B8IVT1)
  cytidine + ATP = CMP + ADP + H(+) [RHEA:24674]
  uridine + ATP = UMP + ADP + H(+) [RHEA:16825]
